Gut microbiome atlas model msp_0465: Valine, leucine and isoleucine degradation
Organism: unclassified Opitutae (metagenomic species pangenome msp_0465)
6 reactions.
The model file names no subsystems; reactions are grouped by the subsystem or pathway that their identifiers have in BiGG, VMH, KEGG or MetaCyc, so a group may be only a fragment of its pathway.

reaction | equation | compartment | EC | gene rule | PMID
(R)-2-Methyl-3-oxopropanoyl-CoA CoA-carbonylmutase | L-methylmalonyl-CoA ⇌ Succinyl-CoA | cytosol | 5.4.99.2 | - | -
L-Leucine:2-oxoglutarate aminotransferase | 2-Oxoglutarate + L-Leucine ⇌ L-Glutamate + 4MOP | cytosol | 2.6.1.42, 2.6.1.6, 2.6.1.67 | - | -
L-Valine:2-oxoglutarate aminotransferase | 2-Oxoglutarate + L-Valine ⇌ L-Glutamate + 3-Methyl-2-oxobutanoate | cytosol | 2.6.1.42, 2.6.1.6 | - | -
L-Isoleucine:2-oxoglutarate aminotransferase | 2-Oxoglutarate + L-Isoleucine ⇌ L-Glutamate + 3MOP | cytosol | 2.6.1.42 | - | -
Propanoyl-CoA:carbon-dioxide ligase (ADP-forming) | ATP + Propionyl-CoA + H2CO3 → ADP + Phosphate + H+ + D-methylmalonyl-CoA | cytosol | 6.4.1.3 | - | -
(R)-2-Methyl-3-oxopropanoyl-CoA 2-epimerase | L-methylmalonyl-CoA ⇌ D-methylmalonyl-CoA | cytosol | 5.1.99.1 | - | -